Organism: Maritimibacter fusiformis. Proteins placed by automatic annotation (unreviewed entries).

Sub-pathway: menaquinol from 1,4-dihydroxy-2-naphthoate
Step 2 of 2: demethylmenaquinone methyltransferase (EC 2.1.1.163); 2-methoxy-6-polyprenyl-1,4-benzoquinol methylase (EC 2.1.1.201). Genes: ubiE (FVF75_16880, A0A5D0R8Z6)
  a 2-demethylmenaquinol + S-adenosyl-L-methionine = a menaquinol + S-adenosyl-L-homocysteine + H(+) [RHEA:42640]
  a 2-methoxy-6-(all-trans-polyprenyl)benzene-1,4-diol + S-adenosyl-L-methionine = a 5-methoxy-2-methyl-3-(all-trans-polyprenyl)benzene-1,4-diol + S-adenosyl-L-homocysteine + H(+) [RHEA:28286]

Pathway: menaquinone biosynthesis (quinol/quinone metabolism) in Maritimibacter fusiformis.
